Organism: Besnoitia besnoiti. Proteins placed by automatic annotation (unreviewed entries).

Member. Genes: BESB_056270 (A0A2A9MJ31)
  N(6)-methyl-AMP + H2O + H(+) = IMP + methylamine [RHEA:16001]
Other members. Genes: BESB_034500 (A0A2A9MN17)

Pathway: purine nucleoside salvage (purine metabolism) in Besnoitia besnoiti.
